DNA damage response > homologous recombination repair (HR) > DNA resection MRE11-RAD50-NBS1 (MRN) complex > component RAD50
Trifolium pratense, MapMan bin assignment (PLAZA 5.0)

Identifier: 14.3.3.2
Parent bin: DNA damage response > homologous recombination repair (HR) > DNA resection MRE11-RAD50-NBS1 (MRN) complex

Genes assigned to this bin (1):
- TPR.G25379
